# Arachidonic acid metabolism - Henningerozyma blattae
KEGG pathway tbl00590
Organism: Henningerozyma blattae (Eukaryotes > Fungi > Ascomycetes > Saccharomycetes)
The steps and any description are KEGG's general ones. This genome's genes are matched to them by orthology.
Class: Metabolism > Lipid metabolism

Reactions:
Phosphatidylcholine <=> Arachidonate. Phosphatidylcholine + H2O <=> 1-Acyl-sn-glycero-3-phosphocholine + Arachidonate (R01317, EC 3.1.1.4). Catalysed by TAG lipase / steryl ester hydrolase / phospholipase A2 / LPA acyltransferase: TBLA0I01620 (TBLA_0I01620), TBLA0A09160 (TBLA_0A09160).
Leukotriene A4 => Leukotriene B4. Leukotriene A4 + H2O <=> Leukotriene B4 (R03057, EC 3.3.2.6). Catalysed by leukotriene-A4 hydrolase: TBLA0G02440 (TBLA_0G02440).
